One subsystem of EMBL GEMs Rhodopirellula maiorica SM1, a genome-scale metabolic model of Rhodopirellula maiorica SM1: 3 reactions and 3 genes.
The model file names no subsystems; reactions are grouped by the subsystem or pathway that their identifiers have in BiGG, VMH, KEGG or MetaCyc, so a group may be only a fragment of its pathway.

- CTP + H+ + H2O => Ammonium + UTP in the cytosol. DCTP deaminase (EC 3.5.4.13), encoded by WP_040768057.1.
- H+ + IDP + Phosphoenolpyruvate => ITP + Pyruvate in the cytosol. Pyruvate kinase(5) (EC 2.7.1.40), encoded by WP_008706719.1.
- Cytosine + Alpha-D-Ribose 1-phosphate => Cytidine + Phosphate in the cytosol. Pyrimidine-nucleoside phosphorylase (cytosine) (EC 2.4.2.2), encoded by WP_040771072.1.

Subsystem: Pyrimidine metabolism